Path2Models BMID000000142062: Phosphonate and phosphinate metabolism
Organism: Xanthomonas axonopodis Xac29-1
2 reactions and 3 genes.
The model assigns no subsystems; reactions are grouped by the KEGG pathway of their KEGG reaction, so a group may be only a fragment of its pathway. Arrows are two-way because the pipeline did not curate directions.

1. Phosphonoacetate phosphonohydrolase (MNXR6705_i), EC 3.11.1.2
   H2O + hydrogen phosphonatoacetate(2-) <=> H(+) + acetate + phosphate  (intracellular)
   Genes: XAC29_06870

2. acetyl-CoA:demethylphosphinothricin N-acetyltransferase (MNXR18463_i), EC 2.3.1.-
   H(+) + CoA + N-acetyl demethylphosphinothricin <=> acetyl-CoA(4-) + demethyl-phosphinothricin  (intracellular)
   Genes: XAC29_11680 or XAC29_19265